Glycolysis / Gluconeogenesis - Symbiopectobacterium purcellii
KEGG pathway sym00010
Organism: Symbiopectobacterium purcellii (Prokaryotes > Bacteria > Enterobacteria > Symbiopectobacterium)
Projected from a reference pathway through KEGG orthologs, so not all of it need apply to this organism.
Class: Metabolism > Carbohydrate metabolism

## Gluconeogenesis, oxaloacetate => fructose-6P (module M00003, complete in this genome)
1) Oxaloacetate => Phosphoenolpyruvate. ATP + Oxaloacetate <=> ADP + Phosphoenolpyruvate + CO2 (R00341, EC 4.1.1.49). Catalysed by phosphoenolpyruvate carboxykinase (ATP): pckA (K6K13_21665).
2) Phosphoenolpyruvate <=> 2-Phospho-D-glycerate. 2-Phospho-D-glycerate <=> Phosphoenolpyruvate + H2O (R00658, EC 4.2.1.11). Catalysed by enolase 1/2/3: eno (K6K13_17005).
3) 2-Phospho-D-glycerate <=> 3-Phospho-D-glycerate (R01518, EC 5.4.2.11). Catalysed by 2,3-bisphosphoglycerate-dependent phosphoglycerate mutase: gpmA (K6K13_06585); 2,3-bisphosphoglycerate-dependent phosphoglycerate mutase: gpmB (K6K13_18340).
4) 3-Phospho-D-glycerate <=> 3-Phospho-D-glyceroyl phosphate. ATP + 3-Phospho-D-glycerate <=> ADP + 3-Phospho-D-glyceroyl phosphate (R01512, EC 2.7.2.3). Catalysed by phosphoglycerate kinase: pgk (K6K13_05460).
5) 3-Phospho-D-glyceroyl phosphate <=> D-Glyceraldehyde 3-phosphate. D-Glyceraldehyde 3-phosphate + Orthophosphate + NAD+ <=> 3-Phospho-D-glyceroyl phosphate + NADH + H+ (R01061, EC 1.2.1.12). Catalysed by glyceraldehyde 3-phosphate dehydrogenase (phosphorylating): gap (K6K13_09710), gapA (K6K13_10450).
6) D-Glyceraldehyde 3-phosphate <=> Glycerone phosphate (R01015, EC 5.3.1.1). Catalysed by triosephosphate isomerase (TIM): tpiA (K6K13_00725), K6K13_04230.
7) Glycerone phosphate + D-Glyceraldehyde 3-phosphate <=> D-Fructose 1,6-bisphosphate. D-Fructose 1,6-bisphosphate <=> Glycerone phosphate + D-Glyceraldehyde 3-phosphate (R01068, EC 4.1.2.13). Catalysed by fructose-bisphosphate aldolase, class II: fbaA (K6K13_05465).
8) D-Fructose 1,6-bisphosphate => D-Fructose 6-phosphate. D-Fructose 1,6-bisphosphate + H2O <=> D-Fructose 6-phosphate + Orthophosphate (R00762, EC 3.1.3.11). Catalysed by fructose-1,6-bisphosphatase II: glpX (K6K13_00755); fructose-1,6-bisphosphatase I: fbp (K6K13_05350).

## Pyruvate oxidation, pyruvate => acetyl-CoA (module M00307, complete in this genome)
1) Pyruvate + Thiamin diphosphate => 2-(alpha-Hydroxyethyl)thiamine diphosphate. Pyruvate + Thiamin diphosphate <=> 2-(alpha-Hydroxyethyl)thiamine diphosphate + CO2 (R00014, EC 1.2.4.1). Catalysed by pyruvate dehydrogenase E1 component: aceE (K6K13_17805).
2) 2-(alpha-Hydroxyethyl)thiamine diphosphate + Enzyme N6-(lipoyl)lysine <=> [Dihydrolipoyllysine-residue acetyltransferase] S-acetyldihydrolipoyllysine + Thiamin diphosphate (R03270, EC 1.2.4.1). Catalysed by pyruvate dehydrogenase E1 component: aceE.
3) [Dihydrolipoyllysine-residue acetyltransferase] S-acetyldihydrolipoyllysine <=> Acetyl-CoA + Enzyme N6-(dihydrolipoyl)lysine. Acetyl-CoA + Enzyme N6-(dihydrolipoyl)lysine <=> CoA + [Dihydrolipoyllysine-residue acetyltransferase] S-acetyldihydrolipoyllysine (R02569, EC 2.3.1.12). Catalysed by pyruvate dehydrogenase E2 component (dihydrolipoyllysine-residue acetyltransferase): aceF (K6K13_17800).
* Alternative to steps 1-3: Pyruvate => Acetyl-CoA. Pyruvate + CoA + NAD+ <=> Acetyl-CoA + CO2 + NADH + H+ (R00209, EC 1.2.1.104). Catalysed by pyruvate dehydrogenase E1 component: aceE; dihydrolipoyl dehydrogenase: lpdA (K6K13_17795); pyruvate dehydrogenase E2 component (dihydrolipoyllysine-residue acetyltransferase): aceF.
4) Enzyme N6-(dihydrolipoyl)lysine <=> Enzyme N6-(lipoyl)lysine. Enzyme N6-(dihydrolipoyl)lysine + NAD+ <=> Enzyme N6-(lipoyl)lysine + NADH + H+ (R07618, EC 1.8.1.4). Catalysed by dihydrolipoyl dehydrogenase: lpdA.

## Glycolysis (Embden-Meyerhof pathway), glucose => pyruvate (module M00001, partly present)
1) alpha-D-Glucose => alpha-D-Glucose 6-phosphate. Reaction R01786 or R02189 or R09085. No gene is listed for this step.
2) alpha-D-Glucose 6-phosphate <=> D-Fructose 6-phosphate (R13199, EC 5.3.1.9). Catalysed by glucose-6-phosphate isomerase: pgi (K6K13_04940).
3) D-Fructose 6-phosphate => D-Fructose 1,6-bisphosphate. ATP + D-Fructose 6-phosphate <=> ADP + D-Fructose 1,6-bisphosphate (R00756, EC 2.7.1.11). Catalysed by 6-phosphofructokinase 1: pfkA (K6K13_00695).
4) D-Fructose 1,6-bisphosphate <=> Glycerone phosphate + D-Glyceraldehyde 3-phosphate. Reaction R01068 (fbaA), as in step 7 of module M00003.
5) Glycerone phosphate <=> D-Glyceraldehyde 3-phosphate. Reaction R01015 (tpiA, K6K13_04230), as in step 6 of module M00003.
6) D-Glyceraldehyde 3-phosphate <=> 3-Phospho-D-glyceroyl phosphate. Reaction R01061 (gap, gapA), as in step 5 of module M00003.
7) 3-Phospho-D-glyceroyl phosphate <=> 3-Phospho-D-glycerate. Reaction R01512 (pgk), as in step 4 of module M00003.
8) 3-Phospho-D-glycerate <=> 2-Phospho-D-glycerate. Reaction R01518 (gpmA, gpmB), as in step 3 of module M00003.
9) 2-Phospho-D-glycerate <=> Phosphoenolpyruvate. Reaction R00658 (eno), as in step 2 of module M00003.
10) Phosphoenolpyruvate => Pyruvate. ATP + Pyruvate <=> ADP + Phosphoenolpyruvate (R00200, EC 2.7.1.40). Catalysed by pyruvate kinase: pykF (K6K13_12500), pyk (K6K13_17475).

## Further reactions
* alpha-D-Glucose <=> beta-D-Glucose (R01602, EC 5.1.3.3). Catalysed by aldose 1-epimerase: galM (K6K13_06615).
* alpha-D-Glucose 6-phosphate <=> beta-D-Glucose 6-phosphate (R02739, EC 5.1.3.15, 5.3.1.9). Catalysed by glucose-6-phosphate 1-epimerase: K6K13_10455; glucose-6-phosphate isomerase: pgi.
* alpha-D-Glucose 6-phosphate <=> beta-D-Fructose 6-phosphate (R02740, EC 5.3.1.9). Catalysed by glucose-6-phosphate isomerase: pgi.
* Pyruvate <=> Phosphoenolpyruvate. ATP + Pyruvate + H2O <=> AMP + Phosphoenolpyruvate + Orthophosphate (R00199, EC 2.7.9.2). Catalysed by pyruvate, water dikinase: ppsA (K6K13_12575).
* Acetate => Acetyl-CoA. ATP + Acetate + CoA <=> AMP + Diphosphate + Acetyl-CoA (R00235, EC 6.2.1.1). Catalysed by acetyl-CoA synthetase: acs (K6K13_03725).
* Acetaldehyde <=> Acetate. Acetaldehyde + NADP+ + H2O <=> Acetate + NADPH + H+ (R00711, EC 1.2.1.-). Catalysed by aldehyde dehydrogenase: K6K13_20500.
* Ethanol <=> Acetaldehyde. Ethanol + NADP+ <=> Acetaldehyde + NADPH + H+ (R00746, EC 1.1.1.2). Catalysed by alcohol dehydrogenase (NADP+): K6K13_08755, K6K13_07000.
* Ethanol <=> Acetaldehyde. Ethanol + NAD+ <=> Acetaldehyde + NADH + H+ (R00754, EC 1.1.1.1). Catalysed by alcohol dehydrogenase: K6K13_01760.
* D-Glucose 1-phosphate => alpha-D-Glucose. D-Glucose 1-phosphate + H2O <=> alpha-D-Glucose + Orthophosphate (R00947, EC 3.1.3.10). Catalysed by glucose-1-phosphatase: yihX (K6K13_20970).
* D-Glucose 1-phosphate <=> alpha-D-Glucose 6-phosphate (R00959, EC 5.4.2.2). Catalysed by phosphoglucomutase: pgm (K6K13_06335).
* D-Glucose => alpha-D-Glucose 6-phosphate. Protein N(pi)-phospho-L-histidine + D-Glucose <=> Protein histidine + alpha-D-Glucose 6-phosphate (R02738, EC 2.7.1.199). Catalysed by sugar PTS system EIIA component: crr (K6K13_04340); glucose PTS system EIICB or EIICBA component: ptsG (K6K13_12745); maltose/glucose PTS system EIICB component: K6K13_15255.
* Salicin => Salicin 6-phosphate. Protein N(pi)-phospho-L-histidine + Salicin <=> Protein histidine + Salicin 6-phosphate (R04394, EC 2.7.1.-). Catalysed by beta-glucoside (arbutin/salicin/cellobiose) PTS system EIICB component: ascF (K6K13_05125); sugar PTS system EIIA component: crr.
* Salicin 6-phosphate => beta-D-Glucose 6-phosphate. Salicin 6-phosphate + H2O <=> Salicyl alcohol + beta-D-Glucose 6-phosphate (R05134, EC 3.2.1.86). Catalysed by 6-phospho-beta-glucosidase: ascB (K6K13_08770), K6K13_22130, K6K13_04035, K6K13_05130, K6K13_17455.
* Arbutin => Arbutin 6-phosphate. Protein N(pi)-phospho-L-histidine + Arbutin <=> Protein histidine + Arbutin 6-phosphate (R05132, EC 2.7.1.-). Catalysed by beta-glucoside (arbutin/salicin/cellobiose) PTS system EIICB component: ascF; sugar PTS system EIIA component: crr.
* Arbutin 6-phosphate => beta-D-Glucose 6-phosphate. Arbutin 6-phosphate + H2O <=> Hydroquinone + beta-D-Glucose 6-phosphate (R05133, EC 3.2.1.86). Catalysed by 6-phospho-beta-glucosidase: ascB, K6K13_22130, K6K13_04035, K6K13_05130, K6K13_17455.

## Modules complete in this genome
* Glycolysis, core module involving three-carbon compounds (M00002)
* Gluconeogenesis, oxaloacetate => fructose-6P (M00003)
* Pyruvate oxidation, pyruvate => acetyl-CoA (M00307)
